Pathway: Glyoxylate and dicarboxylate metabolism - Thermoproteus uzoniensis
KEGG pathway tuz00630
Organism: Thermoproteus uzoniensis (Prokaryotes > Archaea > Thermoproteota > Thermoproteus)
Derived from the reference map by orthology, which does not show that the pathway is active here.
Class: Metabolism > Carbohydrate metabolism

Glyoxylate cycle (module M00012, partly present)
(1) Acetyl-CoA + Oxaloacetate <=> Citrate. Citrate + CoA <=> Acetyl-CoA + H2O + Oxaloacetate (R00351, EC 2.3.3.1). Catalysed by citrate synthase: TUZN_2023, TUZN_0739.
(2) Citrate <=> cis-Aconitate. Citrate <=> cis-Aconitate + H2O (R01325, EC 4.2.1.3). Catalysed by aconitate hydratase: TUZN_0781.
(3) cis-Aconitate <=> Isocitrate. Isocitrate <=> cis-Aconitate + H2O (R01900, EC 4.2.1.3). Catalysed by aconitate hydratase: TUZN_0781.
(4) Isocitrate => Glyoxylate. Reaction R00479. No gene is listed for this step.
(5) Acetyl-CoA + Glyoxylate <=> (S)-Malate. (S)-Malate + CoA <=> Acetyl-CoA + H2O + Glyoxylate (R00472, EC 2.3.3.9). Catalysed by malate synthase: TUZN_0510.
(6) (S)-Malate <=> Oxaloacetate. (S)-Malate + NAD+ <=> Oxaloacetate + NADH + H+ (R00342, EC 1.1.1.37). Catalysed by malate dehydrogenase: TUZN_2130.

Further reactions
- Acetyl-CoA => Acetoacetyl-CoA. 2 Acetyl-CoA <=> CoA + Acetoacetyl-CoA (R00238, EC 2.3.1.9). Catalysed by acetyl-CoA C-acetyltransferase: TUZN_0209, TUZN_0210, TUZN_0403, TUZN_0941, TUZN_1175, TUZN_0696.
- 2-Phosphoglycolate => Glycolate. 2-Phosphoglycolate + H2O <=> Glycolate + Orthophosphate (R01334, EC 3.1.3.18). Catalysed by phosphoglycolate phosphatase: TUZN_1354; phosphoglycolate phosphatase: TUZN_0376.
- Glycolate + Oxygen <=> Glyoxylate + Hydrogen peroxide (R00475, EC 1.1.3.15). Catalysed by glycolate dehydrogenase FAD-linked subunit: TUZN_0511, TUZN_0429.
- Glycine => L-Serine. 5,10-Methylenetetrahydrofolate + Glycine + H2O <=> Tetrahydrofolate + L-Serine (R00945, EC 2.1.2.1). Catalysed by glycine hydroxymethyltransferase: TUZN_1591.
- Hydroxypyruvate => D-Glycerate. D-Glycerate + NAD+ <=> Hydroxypyruvate + NADH + H+ (R01388, EC 1.1.1.26). Catalysed by glyoxylate reductase: TUZN_0679.
- Glycine => Ammonia. Glycine + Tetrahydrofolate + NAD+ <=> 5,10-Methylenetetrahydrofolate + Ammonia + CO2 + NADH + H+ (R01221, EC 1.4.1.27). Catalysed by dihydrolipoyl dehydrogenase: TUZN_0270, TUZN_1030.
- Formate <=> CO2. Formate + NAD+ <=> H+ + CO2 + NADH (R00519, EC 1.17.1.9). Catalysed by formate dehydrogenase major subunit: TUZN_1229; formate dehydrogenase iron-sulfur subunit: TUZN_1230; formate dehydrogenase subunit gamma: TUZN_1231.
- Glycolate => Glyoxylate. Glycolate + Acceptor <=> Glyoxylate + Reduced acceptor (R00476, EC 1.1.99.14). Catalysed by glycolate dehydrogenase FAD-linked subunit: TUZN_0511, TUZN_0429.
- Glycolate <=> Glyoxylate. Glycolate + NAD+ <=> Glyoxylate + NADH + H+ (R00717, EC 1.1.1.26). Catalysed by glyoxylate reductase: TUZN_0679.
- L-Glutamate => L-Glutamine. ATP + L-Glutamate + Ammonia <=> ADP + Orthophosphate + L-Glutamine (R00253, EC 6.3.1.2). Catalysed by glutamine synthetase: TUZN_0268.
- D-Glycerate => 2-Phospho-D-glycerate. D-Glycerate + ATP <=> 2-Phospho-D-glycerate + ADP (R08572, EC 2.7.1.165). Catalysed by glycerate 2-kinase: TUZN_0409.
- Acetate => Acetyl-CoA. ATP + Acetate + CoA <=> AMP + Diphosphate + Acetyl-CoA (R00235, EC 6.2.1.1). Catalysed by acetyl-CoA synthetase: TUZN_0208, TUZN_0204, TUZN_2145, TUZN_2216, TUZN_1743.

Compounds on the reference map, across all species
Oxygen; CO2; Ammonia; Pyruvate; Acetyl-CoA; L-Glutamate; 2-Oxoglutarate; Hydrogen peroxide; Acetate; Oxaloacetate; Glycine; Succinate; Glyoxylate; Formate; L-Glutamine; L-Serine; Succinyl-CoA; Propanoyl-CoA; Glycerone phosphate; Butanoyl-CoA; (S)-Malate; Citrate; Glycolate; Hydroxypyruvate; 3-Phospho-D-glycerate; Oxalate; D-Glycerate; Glycolaldehyde; Isocitrate; Oxalyl-CoA; Acetoacetyl-CoA; cis-Aconitate; meso-Tartaric acid; 2-Phospho-D-glycerate; (S)-Methylmalonyl-CoA; Formyl-CoA; Crotonoyl-CoA; Pentanoyl-CoA; (R,R)-Tartaric acid; Dihydroxyfumarate; 2-Phosphoglycolate; 4-Hydroxy-2-oxoglutarate; 2-Hydroxy-3-oxopropanoate; D-Ribulose 1,5-bisphosphate; (R)-Methylmalonyl-CoA; Ethylene glycol; Mesaconate; 3-Ethylmalate; 3-Oxalomalate; 3-Propylmalate; Formyl phosphate; 2-Hydroxy-3-oxoadipate; 2-Hydroxy-3-oxosuccinate; trans-2,3-Epoxysuccinate; (R)-3-Hydroxybutanoyl-CoA; L-threo-3-Methylaspartate; L-Malyl-CoA; L-erythro-3-Methylmalyl-CoA; 2-Methylfumaryl-CoA; N-Formylderivatives; (2S)-Ethylmalonyl-CoA; (2S)-Methylsuccinyl-CoA; (2R)-Ethylmalonyl-CoA; D-Ribulose 1-phosphate

Related pathways
- Glycolysis / Gluconeogenesis; Citrate cycle (TCA cycle); Pentose phosphate pathway; Fatty acid degradation; Purine metabolism; Alanine, aspartate and glutamate metabolism; Glycine, serine and threonine metabolism; Pyruvate metabolism; Nitrogen metabolism
